Organism: Pseudomonas arsenicoxydans. Proteins placed by automatic annotation (unreviewed entries).

Sub-pathway: UDP-4-deoxy-4-formamido-beta-L-arabinose from UDP-alpha-D-glucuronate
Step 1 of 3: UDP-glucuronic acid oxidase (UDP-4-keto-hexauronic acid decarboxylating) (EC 1.1.1.305); UDP-4-amino-4-deoxy-L-arabinose formyltransferase (EC 2.1.2.13). Genes: arnA (CUN61_19345, A0A4P6G4N6)
  UDP-alpha-D-glucuronate + NAD(+) = UDP-beta-L-threo-pentopyranos-4-ulose + CO2 + NADH [RHEA:24702]
  UDP-4-amino-4-deoxy-beta-L-arabinose + (6R)-10-formyltetrahydrofolate = UDP-4-deoxy-4-formamido-beta-L-arabinose + (6S)-5,6,7,8-tetrahydrofolate + H(+) [RHEA:24706]
Step 2 of 3: UDP-4-amino-4-deoxy-L-arabinose aminotransferase (EC 2.6.1.87). Genes: arnB (CUN61_19355, A0A1H0NGR1)
  UDP-4-amino-4-deoxy-beta-L-arabinose + 2-oxoglutarate = UDP-beta-L-threo-pentopyranos-4-ulose + L-glutamate [RHEA:24710]

Pathway: UDP-4-deoxy-4-formamido-beta-L-arabinose biosynthesis (nucleotide-sugar biosynthesis) in Pseudomonas arsenicoxydans.
